# Lipid metabolism > fatty acid biosynthesis > acetyl-CoA generation > malonyl-CoA decarboxylase

Organism: Oryza sativa ssp. indica
Source: MapMan bin assignment (PLAZA 5.0)

Genes assigned to this bin (1):
- OsR498G0917375400.01

Identifier: 5.1.2.4
Parent bin: Lipid metabolism > fatty acid biosynthesis > acetyl-CoA generation
